Pathway: Thiamine metabolism - Frateuria soli
KEGG pathway fsg00730
Organism: Frateuria soli (Prokaryotes > Bacteria > other Gammaproteobacteria > Frateuria)
Projected from a reference pathway through KEGG orthologs, so not all of it need apply to this organism.
Class: Metabolism > Metabolism of cofactors and vitamins

## Reactions
4-Amino-5-hydroxymethyl-2-methylpyrimidine diphosphate + 2-(2-Carboxy-4-methylthiazol-5-yl)ethyl phosphate => Thiamin monophosphate. 4-Amino-5-hydroxymethyl-2-methylpyrimidine diphosphate + 2-(2-Carboxy-4-methylthiazol-5-yl)ethyl phosphate <=> Thiamin monophosphate + Diphosphate + CO2 (R10712, EC 2.5.1.3). Catalysed by thiamine-phosphate pyrophosphorylase: thiE (LQ771_12970).
Thiamin monophosphate => Thiamin diphosphate. ATP + Thiamin monophosphate <=> ADP + Thiamin diphosphate (R00617, EC 2.7.4.16). Catalysed by thiamine-monophosphate kinase: thiL (LQ771_11615).
Thiamin monophosphate => Thiamine. Thiamin monophosphate + H2O <=> Thiamine + Orthophosphate (R02135, EC 3.1.3.100). Catalysed by ribosome biogenesis GTPase / thiamine phosphate phosphatase: rsgA (LQ771_00395).
4-Amino-5-hydroxymethyl-2-methylpyrimidine diphosphate + 4-Methyl-5-(2-phosphooxyethyl)thiazole => Thiamin monophosphate. 4-Amino-5-hydroxymethyl-2-methylpyrimidine diphosphate + 4-Methyl-5-(2-phosphooxyethyl)thiazole <=> Diphosphate + Thiamin monophosphate (R03223, EC 2.5.1.3). Catalysed by thiamine-phosphate pyrophosphorylase: thiE.
Thiamin diphosphate => Thiamin monophosphate. Thiamin diphosphate + H2O <=> Thiamin monophosphate + Orthophosphate (R00615, EC 3.6.1.-). Catalysed by ribosome biogenesis GTPase / thiamine phosphate phosphatase: rsgA.
Thiamin diphosphate => Thiamin triphosphate. Thiamin diphosphate + ADP <=> Thiamin triphosphate + AMP (R11319, EC 2.7.4.3). Catalysed by adenylate kinase: LQ771_13045.
D-Glyceraldehyde 3-phosphate + Pyruvate => 1-Deoxy-D-xylulose 5-phosphate. Pyruvate + D-Glyceraldehyde 3-phosphate <=> 1-Deoxy-D-xylulose 5-phosphate + CO2 (R05636, EC 2.2.1.7). Catalysed by 1-deoxy-D-xylulose-5-phosphate synthase: dxs (LQ771_01865).
